Organism: Panthera tigris altaica. Proteins placed by automatic annotation (unreviewed entries).

Member: 3-hydroxyacyl-[acyl-carrier-protein] dehydratase (EC 4.2.1.59); 3-oxoacyl-[acyl-carrier-protein] reductase (EC 1.1.1.100); beta-ketoacyl-[acyl-carrier-protein] synthase I (EC 2.3.1.41); [acyl-carrier-protein] S-malonyltransferase (EC 2.3.1.39); enoyl-[acyl-carrier-protein] reductase (NADPH, Re-specific) (EC 1.3.1.39); enoyl-[acyl-carrier-protein] reductase (EC 1.3.1.104); oleoyl-[acyl-carrier-protein] hydrolase (EC 3.1.2.14); [acyl-carrier-protein] S-acetyltransferase (EC 2.3.1.38). Genes: FASN (A0A8C9J122)
  a (3R)-hydroxyacyl-[ACP] = a (2E)-enoyl-[ACP] + H2O [RHEA:13097]
  (3R)-hydroxydecanoyl-[ACP] = (2E)-decenoyl-[ACP] + H2O [RHEA:41860]
  a (3R)-hydroxyacyl-[ACP] + NADP(+) = a 3-oxoacyl-[ACP] + NADPH + H(+) [RHEA:17397]
  a fatty acyl-[ACP] + malonyl-[ACP] + H(+) = a 3-oxoacyl-[ACP] + holo-[ACP] + CO2 [RHEA:22836]
  holo-[ACP] + malonyl-CoA = malonyl-[ACP] + CoA [RHEA:41792]
  octanoyl-[ACP] + malonyl-[ACP] + H(+) = 3-oxodecanoyl-[ACP] + holo-[ACP] + CO2 [RHEA:41852]
  tetradecanoyl-[ACP] + malonyl-[ACP] + H(+) = 3-oxohexadecanoyl-[ACP] + holo-[ACP] + CO2 [RHEA:41900]
  dodecanoyl-[ACP] + malonyl-[ACP] + H(+) = 3-oxotetradecanoyl-[ACP] + holo-[ACP] + CO2 [RHEA:41884]
  hexanoyl-[ACP] + malonyl-[ACP] + H(+) = 3-oxooctanoyl-[ACP] + holo-[ACP] + CO2 [RHEA:41836]
  decanoyl-[ACP] + malonyl-[ACP] + H(+) = 3-oxododecanoyl-[ACP] + holo-[ACP] + CO2 [RHEA:41868]
  butanoyl-[ACP] + malonyl-[ACP] + H(+) = 3-oxohexanoyl-[ACP] + holo-[ACP] + CO2 [RHEA:41820]
  a 2,3-saturated acyl-[ACP] + NADP(+) = a (2E)-enoyl-[ACP] + NADPH + H(+) [RHEA:22564]
  (3R)-hydroxyhexadecanoyl-[ACP] = (2E)-hexadecenoyl-[ACP] + H2O [RHEA:41908]
  3-oxobutanoyl-[ACP] + NADPH + H(+) = (3R)-hydroxybutanoyl-[ACP] + NADP(+) [RHEA:41804]
  (2E)-butenoyl-[ACP] + NADPH + H(+) = butanoyl-[ACP] + NADP(+) [RHEA:41812]
  (3R)-hydroxyhexanoyl-[ACP] = (2E)-hexenoyl-[ACP] + H2O [RHEA:41828]
  3-oxodecanoyl-[ACP] + NADPH + H(+) = (3R)-hydroxydecanoyl-[ACP] + NADP(+) [RHEA:41856]
  3-oxohexadecanoyl-[ACP] + NADPH + H(+) = (3R)-hydroxyhexadecanoyl-[ACP] + NADP(+) [RHEA:41904]
  (3R)-hydroxybutanoyl-[ACP] = (2E)-butenoyl-[ACP] + H2O [RHEA:41808]
  (3R)-hydroxydodecanoyl-[ACP] = (2E)-dodecenoyl-[ACP] + H2O [RHEA:41876]
  3-oxooctanoyl-[ACP] + NADPH + H(+) = (3R)-hydroxyoctanoyl-[ACP] + NADP(+) [RHEA:41840]
  3-oxohexanoyl-[ACP] + NADPH + H(+) = (3R)-hydroxyhexanoyl-[ACP] + NADP(+) [RHEA:41824]
  hexadecanoyl-[ACP] + malonyl-[ACP] + H(+) = 3-oxooctadecanoyl-[ACP] + holo-[ACP] + CO2 [RHEA:41916]
  (3R)-hydroxyoctanoyl-[ACP] = (2E)-octenoyl-[ACP] + H2O [RHEA:41844]
  (3R)-hydroxytetradecanoyl-[ACP] = (2E)-tetradecenoyl-[ACP] + H2O [RHEA:41892]
  (2E)-octadecenoyl-[ACP] + NADPH + H(+) = octadecanoyl-[ACP] + NADP(+) [RHEA:41928]
  3-oxododecanoyl-[ACP] + NADPH + H(+) = (3R)-hydroxydodecanoyl-[ACP] + NADP(+) [RHEA:41872]
  (2E)-tetradecenoyl-[ACP] + NADPH + H(+) = tetradecanoyl-[ACP] + NADP(+) [RHEA:41896]
  hexadecanoyl-[ACP] + H2O = hexadecanoate + holo-[ACP] + H(+) [RHEA:41932]
  acetyl-[ACP] + malonyl-[ACP] + H(+) = 3-oxobutanoyl-[ACP] + holo-[ACP] + CO2 [RHEA:41800]
  3-oxotetradecanoyl-[ACP] + NADPH + H(+) = (3R)-hydroxytetradecanoyl-[ACP] + NADP(+) [RHEA:41888]
  (2E)-octenoyl-[ACP] + NADPH + H(+) = octanoyl-[ACP] + NADP(+) [RHEA:41848]
  (3R)-hydroxyoctadecanoyl-[ACP] = (2E)-octadecenoyl-[ACP] + H2O [RHEA:41924]
  3-oxooctadecanoyl-[ACP] + NADPH + H(+) = (3R)-hydroxyoctadecanoyl-[ACP] + NADP(+) [RHEA:41920]
  tetradecanoyl-[ACP] + H2O = tetradecanoate + holo-[ACP] + H(+) [RHEA:30123]
  (2E)-decenoyl-[ACP] + NADPH + H(+) = decanoyl-[ACP] + NADP(+) [RHEA:41864]
  (2E)-dodecenoyl-[ACP] + NADPH + H(+) = dodecanoyl-[ACP] + NADP(+) [RHEA:41880]
  (2E)-hexenoyl-[ACP] + NADPH + H(+) = hexanoyl-[ACP] + NADP(+) [RHEA:41832]
  (2E)-hexadecenoyl-[ACP] + NADPH + H(+) = hexadecanoyl-[ACP] + NADP(+) [RHEA:41912]
  holo-[ACP] + acetyl-CoA = acetyl-[ACP] + CoA [RHEA:41788]
Member: beta-ketoacyl-[acyl-carrier-protein] synthase I (EC 2.3.1.41). Genes: ENSPTIG00000020437.1 (A0A8C9KI21)
  a fatty acyl-[ACP] + malonyl-[ACP] + H(+) = a 3-oxoacyl-[ACP] + holo-[ACP] + CO2 [RHEA:22836]
  decanoyl-[ACP] + malonyl-[ACP] + H(+) = 3-oxododecanoyl-[ACP] + holo-[ACP] + CO2 [RHEA:41868]
  hexanoyl-[ACP] + malonyl-[ACP] + H(+) = 3-oxooctanoyl-[ACP] + holo-[ACP] + CO2 [RHEA:41836]
  octanoyl-[ACP] + malonyl-[ACP] + H(+) = 3-oxodecanoyl-[ACP] + holo-[ACP] + CO2 [RHEA:41852]
  tetradecanoyl-[ACP] + malonyl-[ACP] + H(+) = 3-oxohexadecanoyl-[ACP] + holo-[ACP] + CO2 [RHEA:41900]
  dodecanoyl-[ACP] + malonyl-[ACP] + H(+) = 3-oxotetradecanoyl-[ACP] + holo-[ACP] + CO2 [RHEA:41884]
  butanoyl-[ACP] + malonyl-[ACP] + H(+) = 3-oxohexanoyl-[ACP] + holo-[ACP] + CO2 [RHEA:41820]
Member: very-long-chain 3-oxoacyl-CoA synthase (EC 2.3.1.199). Genes: ELOVL1 (A0A8C9KEW1), ELOVL7 (A0A8C9KF41), ELOVL4 (A0A8C9L022)
  a very-long-chain acyl-CoA + malonyl-CoA + H(+) = a very-long-chain 3-oxoacyl-CoA + CO2 + CoA [RHEA:32727]
Member: very-long-chain 3-oxoacyl-CoA synthase (EC 2.3.1.199). Genes: ELOVL6 (A0A8C9MBJ8)
  a very-long-chain acyl-CoA + malonyl-CoA + H(+) = a very-long-chain 3-oxoacyl-CoA + CO2 + CoA [RHEA:32727]
  hexadecanoyl-CoA + malonyl-CoA + H(+) = 3-oxooctadecanoyl-CoA + CO2 + CoA [RHEA:35315]
  (9Z)-octadecenoyl-CoA + malonyl-CoA + H(+) = 3-oxo-(11Z)-eicosenoyl-CoA + CO2 + CoA [RHEA:36511]
  (9Z,12Z,15Z)-octadecatrienoyl-CoA + malonyl-CoA + H(+) = (11Z,14Z,17Z)-3-oxoeicosatrienoyl-CoA + CO2 + CoA [RHEA:36523]
  (9Z,12Z)-octadecadienoyl-CoA + malonyl-CoA + H(+) = (11Z,14Z)-3-oxoicosa-11,14-dienoyl-CoA + CO2 + CoA [RHEA:36503]
  (9Z)-hexadecenoyl-CoA + malonyl-CoA + H(+) = 3-oxo-(11Z)-octadecenoyl-CoA + CO2 + CoA [RHEA:39675]
  tetradecanoyl-CoA + malonyl-CoA + H(+) = 3-oxohexadecanoyl-CoA + CO2 + CoA [RHEA:39167]
  dodecanoyl-CoA + malonyl-CoA + H(+) = 3-oxotetradecanoyl-CoA + CO2 + CoA [RHEA:60140]
Member: [acyl-carrier-protein] S-malonyltransferase (EC 2.3.1.39). Genes: MCAT (A0A8C9MAR7)
  holo-[ACP] + malonyl-CoA = malonyl-[ACP] + CoA [RHEA:41792]
Member: very-long-chain (3R)-3-hydroxyacyl-CoA dehydratase (EC 4.2.1.134). Genes: ENSPTIG00000007838.1 (A0A8C9JHV6), HACD1 (A0A8C9JRX8), HACD3 (A0A8C9JUA3), ENSPTIG00000016456.1 (A0A8C9M9G8)
  a very-long-chain (3R)-3-hydroxyacyl-CoA = a very-long-chain (2E)-enoyl-CoA + H2O [RHEA:45812]
  (3R)-hydroxyhexadecanoyl-CoA = (2E)-hexadecenoyl-CoA + H2O [RHEA:39159]

Pathway: fatty acid biosynthesis (lipid metabolism) in Panthera tigris altaica.
